Organism: Paroceanicella profunda. Proteins placed by automatic annotation (unreviewed entries).

Sub-pathway: heme O from protoheme
Step 1 of 1: heme o synthase (EC 2.5.1.141). Genes: ctaB (FDP22_20260, A0A5B8G429)
  heme b + (2E,6E)-farnesyl diphosphate + H2O = Fe(II)-heme o + diphosphate [RHEA:28070]

Pathway: heme O biosynthesis (porphyrin-containing compound metabolism) in Paroceanicella profunda.
